Organism: Halorubrum coriense DSM 10284. Proteins placed by automatic annotation (unreviewed entries).

Sub-pathway: AMP from IMP
Step 1 of 2: adenylosuccinate synthase (EC 6.3.4.4). Genes: purA (C464_10583, M0EFM3)
  IMP + L-aspartate + GTP = N(6)-(1,2-dicarboxyethyl)-AMP + GDP + phosphate + 2 H(+) [RHEA:15753]

Pathway: AMP biosynthesis via de novo pathway (purine metabolism) in Halorubrum coriense DSM 10284.
